# Purine metabolism - Mycobacteroides immunogenum
KEGG pathway miz00230
Organism: Mycobacteroides immunogenum (Prokaryotes > Bacteria > Actinomycetota > Mycobacteroides)
Projected from a reference pathway through KEGG orthologs, so not all of it need apply to this organism.
Class: Metabolism > Nucleotide metabolism

## De novo purine biosynthesis, PRPP + glutamine => IMP (module M00048, complete in this genome)
1) 5-Phospho-alpha-D-ribose 1-diphosphate + L-Glutamine => 5-Phosphoribosylamine. 5-Phosphoribosylamine + Diphosphate + L-Glutamate <=> L-Glutamine + 5-Phospho-alpha-D-ribose 1-diphosphate + H2O (R01072, EC 2.4.2.14). Catalysed by amidophosphoribosyltransferase: BAB75_04200.
2) 5-Phosphoribosylamine => 5'-Phosphoribosylglycinamide. ATP + 5-Phosphoribosylamine + Glycine <=> ADP + Orthophosphate + 5'-Phosphoribosylglycinamide (R04144, EC 6.3.4.13). Catalysed by phosphoribosylamine---glycine ligase: BAB75_04050.
3) 5'-Phosphoribosylglycinamide => 5'-Phosphoribosyl-N-formylglycinamide. 10-Formyltetrahydrofolate + 5'-Phosphoribosylglycinamide <=> Tetrahydrofolate + 5'-Phosphoribosyl-N-formylglycinamide (R04325, EC 2.1.2.2). Catalysed by phosphoribosylglycinamide formyltransferase 1: BAB75_05670. Alternatively: Formate + ATP + 5'-Phosphoribosylglycinamide <=> ADP + Orthophosphate + 5'-Phosphoribosyl-N-formylglycinamide (R06974, EC 6.3.1.21). Catalysed by phosphoribosylglycinamide formyltransferase 2: BAB75_06500, BAB75_24305.
4) 5'-Phosphoribosyl-N-formylglycinamide => 2-(Formamido)-N1-(5'-phosphoribosyl)acetamidine. ATP + 5'-Phosphoribosyl-N-formylglycinamide + L-Glutamine + H2O <=> ADP + Orthophosphate + 2-(Formamido)-N1-(5'-phosphoribosyl)acetamidine + L-Glutamate (R04463, EC 6.3.5.3). Catalysed by phosphoribosylformylglycinamidine synthase subunit PurS: BAB75_04130; phosphoribosylformylglycinamidine synthase subunit PurQ / glutaminase: BAB75_04135; phosphoribosylformylglycinamidine synthase subunit PurL: BAB75_04170.
5) 2-(Formamido)-N1-(5'-phosphoribosyl)acetamidine => Aminoimidazole ribotide. ATP + 2-(Formamido)-N1-(5'-phosphoribosyl)acetamidine <=> ADP + Orthophosphate + Aminoimidazole ribotide (R04208, EC 6.3.3.1). Catalysed by phosphoribosylformylglycinamidine cyclo-ligase: BAB75_04310.
6) Aminoimidazole ribotide => 5-Carboxyamino-1-(5-phospho-D-ribosyl)imidazole. ATP + Aminoimidazole ribotide + HCO3- <=> ADP + Orthophosphate + 5-Carboxyamino-1-(5-phospho-D-ribosyl)imidazole (R07404, EC 6.3.4.18). Catalysed by 5-(carboxyamino)imidazole ribonucleotide synthase: BAB75_20570.
7) 5-Carboxyamino-1-(5-phospho-D-ribosyl)imidazole <=> 1-(5-Phospho-D-ribosyl)-5-amino-4-imidazolecarboxylate (R07405, EC 5.4.99.18). Catalysed by 5-(carboxyamino)imidazole ribonucleotide mutase: BAB75_20565.
8) 1-(5-Phospho-D-ribosyl)-5-amino-4-imidazolecarboxylate <=> 1-(5'-Phosphoribosyl)-5-amino-4-(N-succinocarboxamide)-imidazole. ATP + 1-(5-Phospho-D-ribosyl)-5-amino-4-imidazolecarboxylate + L-Aspartate <=> ADP + Orthophosphate + 1-(5'-Phosphoribosyl)-5-amino-4-(N-succinocarboxamide)-imidazole (R04591, EC 6.3.2.6). Catalysed by phosphoribosylaminoimidazole-succinocarboxamide synthase: BAB75_04090.
9) 1-(5'-Phosphoribosyl)-5-amino-4-(N-succinocarboxamide)-imidazole <=> 1-(5'-Phosphoribosyl)-5-amino-4-imidazolecarboxamide. 1-(5'-Phosphoribosyl)-5-amino-4-(N-succinocarboxamide)-imidazole <=> Fumarate + 1-(5'-Phosphoribosyl)-5-amino-4-imidazolecarboxamide (R04559, EC 4.3.2.2). Catalysed by adenylosuccinate lyase: BAB75_04075.
10) 1-(5'-Phosphoribosyl)-5-amino-4-imidazolecarboxamide => 1-(5'-Phosphoribosyl)-5-formamido-4-imidazolecarboxamide. 10-Formyltetrahydrofolate + 1-(5'-Phosphoribosyl)-5-amino-4-imidazolecarboxamide <=> Tetrahydrofolate + 1-(5'-Phosphoribosyl)-5-formamido-4-imidazolecarboxamide (R04560, EC 2.1.2.3). Catalysed by phosphoribosylaminoimidazolecarboxamide formyltransferase / IMP cyclohydrolase: BAB75_05675.
11) 1-(5'-Phosphoribosyl)-5-formamido-4-imidazolecarboxamide <=> IMP. IMP + H2O <=> 1-(5'-Phosphoribosyl)-5-formamido-4-imidazolecarboxamide (R01127, EC 3.5.4.10). Catalysed by phosphoribosylaminoimidazolecarboxamide formyltransferase / IMP cyclohydrolase: BAB75_05675.

## Guanine ribonucleotide biosynthesis, IMP => GDP,GTP (module M00050, complete in this genome)
1) IMP => Xanthosine 5'-phosphate. IMP + NAD+ + H2O <=> Xanthosine 5'-phosphate + NADH + H+ (R01130, EC 1.1.1.205). Catalysed by IMP dehydrogenase: BAB75_21240, BAB75_21245.
2) Xanthosine 5'-phosphate => GMP. ATP + Xanthosine 5'-phosphate + Ammonia <=> AMP + Diphosphate + GMP (R01230, EC 6.3.5.2). Catalysed by GMP synthase (glutamine-hydrolysing): BAB75_21230. Alternatively: ATP + Xanthosine 5'-phosphate + L-Glutamine + H2O <=> AMP + Diphosphate + GMP + L-Glutamate (R01231, EC 6.3.5.2). Catalysed by GMP synthase (glutamine-hydrolysing): BAB75_21230.
3) GMP <=> GDP. ATP + GMP <=> ADP + GDP (R00332, EC 2.7.4.8). Catalysed by guanylate kinase: BAB75_15230.
4) GDP <=> GTP. ATP + GDP <=> ADP + GTP (R00330, EC 2.7.4.6). Catalysed by nucleoside-diphosphate kinase: BAB75_08720.

## Adenine ribonucleotide biosynthesis, IMP => ADP,ATP (module M00049, complete in this genome)
1) IMP => N6-(1,2-Dicarboxyethyl)-AMP. GTP + IMP + L-Aspartate <=> GDP + Orthophosphate + N6-(1,2-Dicarboxyethyl)-AMP (R01135, EC 6.3.4.4). Catalysed by adenylosuccinate synthase: BAB75_24380.
2) N6-(1,2-Dicarboxyethyl)-AMP => AMP. N6-(1,2-Dicarboxyethyl)-AMP <=> Fumarate + AMP (R01083, EC 4.3.2.2). Catalysed by adenylosuccinate lyase: BAB75_04075.
3) AMP <=> ADP. ATP + AMP <=> 2 ADP (R00127, EC 2.7.4.3). Catalysed by adenylate kinase: BAB75_21665.
4) ADP <=> ATP. ATP + NDP <=> ADP + Nucleoside triphosphate (R00331, EC 2.7.4.6). Catalysed by nucleoside-diphosphate kinase: BAB75_08720.

## Deoxyribonucleotide biosynthesis, ADP/GDP/CDP/UDP => dATP/dGTP/dCTP/dUTP (module M00053, complete in this genome)
1) ADP => dADP. dADP + Thioredoxin disulfide + H2O <=> Thioredoxin + ADP (R02017, EC 1.17.4.1). Catalysed by ribonucleoside-diphosphate reductase alpha chain: BAB75_18285; ribonucleoside-diphosphate reductase beta chain: BAB75_18235, BAB75_22965.
2) dADP <=> dATP. ATP + dADP <=> ADP + dATP (R01137, EC 2.7.4.6). Catalysed by nucleoside-diphosphate kinase: BAB75_08720.
3) New starting compound: GDP => dGDP. dGDP + Thioredoxin disulfide + H2O <=> GDP + Thioredoxin (R02019, EC 1.17.4.1). Catalysed by ribonucleoside-diphosphate reductase alpha chain: BAB75_18285; ribonucleoside-diphosphate reductase beta chain: BAB75_18235, BAB75_22965.
4) dGDP <=> dGTP. ATP + dGDP <=> ADP + dGTP (R01857, EC 2.7.4.6). Catalysed by nucleoside-diphosphate kinase: BAB75_08720.
5) New starting compound: CDP => dCDP. dCDP + Thioredoxin disulfide + H2O <=> Thioredoxin + CDP (R02024, EC 1.17.4.1). Catalysed by ribonucleoside-diphosphate reductase alpha chain: BAB75_18285; ribonucleoside-diphosphate reductase beta chain: BAB75_18235, BAB75_22965.
6) dCDP => dCTP. ATP + dCDP <=> ADP + dCTP (R02326, EC 2.7.4.6). Catalysed by nucleoside-diphosphate kinase: BAB75_08720.
7) New starting compound: UDP => dUDP. dUDP + Thioredoxin disulfide + H2O <=> Thioredoxin + UDP (R02018, EC 1.17.4.1). Catalysed by ribonucleoside-diphosphate reductase alpha chain: BAB75_18285; ribonucleoside-diphosphate reductase beta chain: BAB75_18235, BAB75_22965.
8) dUDP => dUTP. ATP + dUDP <=> ADP + dUTP (R02331, EC 2.7.4.6). Catalysed by nucleoside-diphosphate kinase: BAB75_08720.

## Purine degradation, xanthine => urea (module M00546, partly present)
1) Xanthine => Urate. Reaction R02103 or R02107. No gene is listed for this step.
2) Urate => 5-Hydroxyisourate. Urate + Oxygen + H2O <=> 5-Hydroxyisourate + Hydrogen peroxide (R02106, EC 1.7.3.3). Catalysed by urate oxidase: BAB75_15845.
3) 5-Hydroxyisourate => 5-Hydroxy-2-oxo-4-ureido-2,5-dihydro-1H-imidazole-5-carboxylate. 5-Hydroxyisourate + H2O <=> 5-Hydroxy-2-oxo-4-ureido-2,5-dihydro-1H-imidazole-5-carboxylate (R06601, EC 3.5.2.17). Catalysed by 5-hydroxyisourate hydrolase: BAB75_15850.
4) 5-Hydroxy-2-oxo-4-ureido-2,5-dihydro-1H-imidazole-5-carboxylate => (S)-Allantoin. 5-Hydroxy-2-oxo-4-ureido-2,5-dihydro-1H-imidazole-5-carboxylate <=> (S)-Allantoin + CO2 (R06604, EC 4.1.1.97). Catalysed by 2-oxo-4-hydroxy-4-carboxy-5-ureidoimidazoline decarboxylase: BAB75_03170, BAB75_15855.
5) (S)-Allantoin <=> Allantoate. (S)-Allantoin + H2O <=> Allantoate (R02425, EC 3.5.2.5). Catalysed by allantoinase: BAB75_15875.
6) Allantoate <=> Urea. Allantoate + H2O <=> (S)-Ureidoglycolate + Urea (R02422, EC 3.5.3.4). Catalysed by allantoicase: BAB75_15900.

## Guanine ribonucleotide degradation, GMP => Urate (module M00959, partly present)
1) GMP => Guanosine. Reaction R01227. No gene is listed for this step.
2) Guanosine <=> Guanine. Guanosine + Orthophosphate <=> Guanine + alpha-D-Ribose 1-phosphate (R02147, EC 2.4.2.1). Catalysed by purine-nucleoside phosphorylase: BAB75_20925; purine-nucleoside/S-methyl-5'-thioadenosine phosphorylase / adenosine deaminase: BAB75_10915.
3) Guanine => Xanthine. Guanine + H2O <=> Xanthine + Ammonia (R01676, EC 3.5.4.3). Catalysed by guanine deaminase: BAB75_15840.
4) Xanthine => Urate. Reaction R02103 or R02107. No gene is listed for this step.

## Further reactions
  Adenosine => Inosine. Adenosine + H2O <=> Inosine + Ammonia (R01560, EC 3.5.4.4). Catalysed by adenosine deaminase: BAB75_20980; purine-nucleoside/S-methyl-5'-thioadenosine phosphorylase / adenosine deaminase: BAB75_10915.
  Inosine <=> Hypoxanthine. Inosine + Orthophosphate <=> Hypoxanthine + alpha-D-Ribose 1-phosphate (R01863, EC 2.4.2.1). Catalysed by purine-nucleoside phosphorylase: BAB75_20925; purine-nucleoside/S-methyl-5'-thioadenosine phosphorylase / adenosine deaminase: BAB75_10915.
  D-Ribose 5-phosphate => 5-Phospho-alpha-D-ribose 1-diphosphate. ATP + D-Ribose 5-phosphate <=> AMP + 5-Phospho-alpha-D-ribose 1-diphosphate (R01049, EC 2.7.6.1). Catalysed by ribose-phosphate pyrophosphokinase: BAB75_06090.
  1-(5'-Phosphoribosyl)-5-amino-4-imidazolecarboxamide <=> 5-Amino-4-imidazolecarboxyamide. 1-(5'-Phosphoribosyl)-5-amino-4-imidazolecarboxamide + Diphosphate <=> 5-Amino-4-imidazolecarboxyamide + 5-Phospho-alpha-D-ribose 1-diphosphate (R04378, EC 2.4.2.7). Catalysed by adenine phosphoribosyltransferase: BAB75_15555.
  Hypoxanthine => IMP. IMP + Diphosphate <=> Hypoxanthine + 5-Phospho-alpha-D-ribose 1-diphosphate (R01132, EC 2.4.2.8). Catalysed by hypoxanthine phosphoribosyltransferase: BAB75_03205.
  Adenine <=> Deoxyadenosine. Deoxyadenosine + Orthophosphate <=> Adenine + 2-Deoxy-D-ribose 1-phosphate (R02557, EC 2.4.2.1). Catalysed by purine-nucleoside phosphorylase: BAB75_20925.
  dAMP <=> dADP. ATP + dAMP <=> ADP + dADP (R01547, EC 2.7.4.3). Catalysed by adenylate kinase: BAB75_21665.
  Deoxyadenosine => Deoxyinosine. Deoxyadenosine + H2O <=> Deoxyinosine + Ammonia (R02556, EC 3.5.4.4). Catalysed by adenosine deaminase: BAB75_20980.
  Deoxyinosine <=> Hypoxanthine. Deoxyinosine + Orthophosphate <=> Hypoxanthine + 2-Deoxy-D-ribose 1-phosphate (R02748, EC 2.4.2.1). Catalysed by purine-nucleoside phosphorylase: BAB75_20925.
  AMP <=> Adenine. AMP + Diphosphate <=> Adenine + 5-Phospho-alpha-D-ribose 1-diphosphate (R00190, EC 2.4.2.7). Catalysed by adenine phosphoribosyltransferase: BAB75_15555.
  Inosine => Hypoxanthine. Inosine + H2O <=> Hypoxanthine + D-Ribose (R01770, EC 3.2.2.1). Catalysed by purine nucleosidase: BAB75_21195.
  Adenosine <=> AMP. ATP + Adenosine <=> ADP + AMP (R00185, EC 2.7.1.20). Catalysed by adenosine kinase: BAB75_10660.
  Adenosine => Adenine. Adenosine + H2O <=> Adenine + D-Ribose (R01245, EC 3.2.2.1). Catalysed by purine nucleosidase: BAB75_21195.
  Adenosine <=> Adenine. Adenosine + Orthophosphate <=> Adenine + alpha-D-Ribose 1-phosphate (R01561, EC 2.4.2.1). Catalysed by purine-nucleoside phosphorylase: BAB75_20925; purine-nucleoside/S-methyl-5'-thioadenosine phosphorylase / adenosine deaminase: BAB75_10915.
  Xanthine => Xanthosine 5'-phosphate. Xanthosine 5'-phosphate + Diphosphate <=> Xanthine + 5-Phospho-alpha-D-ribose 1-diphosphate (R02142, EC 2.4.2.8). Catalysed by hypoxanthine phosphoribosyltransferase: BAB75_03205.
  Xanthosine => Xanthine. Xanthosine + H2O <=> Xanthine + D-Ribose (R02143, EC 3.2.2.1). Catalysed by purine nucleosidase: BAB75_21195.
  Xanthosine <=> Xanthine. Xanthosine + Orthophosphate <=> Xanthine + alpha-D-Ribose 1-phosphate (R02297, EC 2.4.2.1). Catalysed by purine-nucleoside phosphorylase: BAB75_20925.
  (S)-Allantoin <=> (R)(-)-Allantoin (R03925, EC 5.1.99.3). Catalysed by allantoin racemase: BAB75_15870.
  Urea => HCO3- + Ammonia. Urea + 2 H2O <=> HCO3- + 2 Ammonia (R13420, EC 3.5.1.5). Catalysed by urease subunit alpha: BAB75_13050; urease subunit beta: BAB75_13045; urease subunit gamma: BAB75_13040.
  ADP => P1,P4-Bis(5'-adenosyl)tetraphosphate. ADP + ATP <=> Orthophosphate + P1,P4-Bis(5'-adenosyl)tetraphosphate (R00126, EC 2.7.7.53). Catalysed by ATP adenylyltransferase: BAB75_15655.
  ATP => AMP. ATP + H2O <=> AMP + Diphosphate (R00087, EC 3.6.1.9). Catalysed by nucleoside triphosphate diphosphatase: BAB75_06145.
  ATP => 3',5'-Cyclic AMP. ATP <=> 3',5'-Cyclic AMP + Diphosphate (R00089, EC 4.6.1.1). Catalysed by adenylate cyclase: BAB75_03040, BAB75_15725, BAB75_25555, BAB75_26935.
  GMP => IMP. IMP + Ammonia + NADP+ <=> GMP + NADPH + H+ (R01134, EC 1.7.1.7). Catalysed by GMP reductase: BAB75_12985.
  Guanosine => Guanine. Guanosine + H2O <=> Guanine + D-Ribose (R01677, EC 3.2.2.1). Catalysed by purine nucleosidase: BAB75_21195.
  Guanine => GMP. GMP + Diphosphate <=> Guanine + 5-Phospho-alpha-D-ribose 1-diphosphate (R01229, EC 2.4.2.8). Catalysed by hypoxanthine phosphoribosyltransferase: BAB75_03205.
  dGTP => dGMP. dGTP + H2O <=> dGMP + Diphosphate (R01855, EC 3.6.1.-). Catalysed by XTP/dITP diphosphohydrolase: BAB75_08020.
  dGMP <=> dGDP. ATP + dGMP <=> ADP + dGDP (R02090, EC 2.7.4.8). Catalysed by guanylate kinase: BAB75_15230.
  N6-Succino-2-amino-2'-deoxyadenylate => dZMP. N6-Succino-2-amino-2'-deoxyadenylate <=> dZMP + Fumarate (R12851, EC 4.3.2.2). Catalysed by adenylosuccinate lyase: BAB75_04075.
  dZMP => dZDP. dZMP + ATP <=> dZDP + ADP (R12852, EC 2.7.4.8). Catalysed by guanylate kinase: BAB75_15230.
  dZDP => dZTP. dZDP + ATP <=> dZTP + ADP (R12853, EC 2.7.4.6). Catalysed by nucleoside-diphosphate kinase: BAB75_08720.
  Deoxyguanosine <=> Guanine. Deoxyguanosine + Orthophosphate <=> Guanine + 2-Deoxy-D-ribose 1-phosphate (R01969, EC 2.4.2.1). Catalysed by purine-nucleoside phosphorylase: BAB75_20925.
  dGTP => Deoxyguanosine. dGTP + H2O <=> Deoxyguanosine + Triphosphate (R01856, EC 3.1.5.1). Catalysed by dGTPase: BAB75_09205.
  GTP => GMP. GTP + H2O <=> GMP + Diphosphate (R00426, EC 3.6.1.9). Catalysed by nucleoside triphosphate diphosphatase: BAB75_06145.
  GTP => Guanosine 3'-diphosphate 5'-triphosphate. ATP + GTP <=> AMP + Guanosine 3'-diphosphate 5'-triphosphate (R00429, EC 2.7.6.5). Catalysed by GTP diphosphokinase / guanosine-3',5'-bis(diphosphate) 3'-diphosphatase: BAB75_15550.
  Guanosine 3'-diphosphate 5'-triphosphate <=> Guanosine 3',5'-bis(diphosphate). Guanosine 3'-diphosphate 5'-triphosphate + H2O <=> Guanosine 3',5'-bis(diphosphate) + Orthophosphate (R03409, EC 3.6.1.11, 3.6.1.40). Catalysed by exopolyphosphatase / guanosine-5'-triphosphate,3'-diphosphate pyrophosphatase: BAB75_06195, BAB75_23005.
  Guanosine 3',5'-bis(diphosphate) <=> GDP. Guanosine 3',5'-bis(diphosphate) + H2O <=> GDP + Diphosphate (R00336, EC 3.1.7.2). Catalysed by GTP diphosphokinase / guanosine-3',5'-bis(diphosphate) 3'-diphosphatase: BAB75_15550.
  GTP => 3',5'-Cyclic GMP. GTP <=> 3',5'-Cyclic GMP + Diphosphate (R00434, EC 4.6.1.1). Catalysed by adenylate cyclase: BAB75_03040, BAB75_15725, BAB75_25555, BAB75_26935.
  IDP <=> ITP. ATP + IDP <=> ADP + ITP (R00722, EC 2.7.4.6). Catalysed by nucleoside-diphosphate kinase: BAB75_08720.
  ITP => IMP. ITP + H2O <=> IMP + Diphosphate (R00720, EC 3.6.1.66). Catalysed by XTP/dITP diphosphohydrolase: BAB75_08020; nucleoside triphosphate diphosphatase: BAB75_06145.
  alpha-D-Ribose 1-phosphate <=> D-Ribose 5-phosphate (R01057, EC 5.4.2.2). Catalysed by phosphoglucomutase: BAB75_18850.
  XTP => Xanthosine 5'-phosphate. XTP + H2O <=> Xanthosine 5'-phosphate + Diphosphate (R02720, EC 3.6.1.66). Catalysed by XTP/dITP diphosphohydrolase: BAB75_08020.
  dIDP <=> dITP. ATP + dIDP <=> ADP + dITP (R03530, EC 2.7.4.6). Catalysed by nucleoside-diphosphate kinase: BAB75_08720.
  dITP => 2'-Deoxyinosine 5'-phosphate. dITP + H2O <=> 2'-Deoxyinosine 5'-phosphate + Diphosphate (R03531, EC 3.6.1.66). Catalysed by XTP/dITP diphosphohydrolase: BAB75_08020.
  Sulfate => Adenylyl sulfate. ATP + Sulfate <=> Diphosphate + Adenylyl sulfate (R00529, EC 2.7.7.4). Catalysed by bifunctional enzyme CysN/CysC: BAB75_08370, BAB75_24000; sulfate adenylyltransferase subunit 1: BAB75_08975; sulfate adenylyltransferase subunit 2: BAB75_08375, BAB75_08980, BAB75_23995.
  Adenylyl sulfate => 3'-Phosphoadenylyl sulfate. ATP + Adenylyl sulfate <=> ADP + 3'-Phosphoadenylyl sulfate (R00509, EC 2.7.1.25). Catalysed by bifunctional enzyme CysN/CysC: BAB75_08370, BAB75_24000.
  Adenylyl sulfate => P1,P4-Bis(5'-adenosyl)tetraphosphate. Adenylyl sulfate + ATP <=> Sulfate + P1,P4-Bis(5'-adenosyl)tetraphosphate (R01618, EC 2.7.7.53). Catalysed by ATP adenylyltransferase: BAB75_15655.

## Modules complete in this genome
  De novo purine biosynthesis, PRPP + glutamine => IMP (M00048)
  Adenine ribonucleotide biosynthesis, IMP => ADP,ATP (M00049)
  Guanine ribonucleotide biosynthesis, IMP => GDP,GTP (M00050)
  Deoxyribonucleotide biosynthesis, ADP/GDP/CDP/UDP => dATP/dGTP/dCTP/dUTP (M00053)
  PRPP biosynthesis, ribose-5P => PRPP (M00005)
